# Endocytosis - Rhinolophus ferrumequinum (greater horseshoe bat)
KEGG pathway rfq04144
Organism: Rhinolophus ferrumequinum (greater horseshoe bat) (Eukaryotes > Animals > Mammals > Chiroptera)
Genes are placed on KEGG's reference pathway by orthology. The organism may not use every step.
Class: Cellular Processes > Transport and catabolism

Interactions and regulation (reference wiring, genes placed by orthology)
- TGFBR1/TGFBR2/117015163 [TGFBR1] phosphorylates SMAD2/SMAD3.
- The complex of SH3KBP1 + SH3GL3 group (SH3GL3, SH3GL2, SH3GL1, SH3GLB1, SH3GLB2) + CBL/CBLB/CBLC binds EGFR group (EGFR, PDGFRA, FGFR2, FGFR3, FGFR4, IGF1R).
- The complex of EPN3/EPN2/EPN1 + EPS15/EPS15L1 binds EGFR group.
- The complex of CLTA group (CLTA, CLTB, CLTC, CLTCL1) + AP2A2 group (AP2A2, AP2A1, AP2B1, AP2M1, AP2S1) binds EHD2.
- CBL group (CBL, CBLB, CBLC, NEDD4, NEDD4L, MDM2, TRAF6, RNF41, ITCH, SMURF2, SMURF1, WWP1, 117033422 [MDM2]) ubiquitinates EGFR group.
- The complex of LDLRAP1 + DAB2 binds LDLR.
- The complex of GRK1 group (GRK1, GRK7, GRK3, GRK2, GRK6, GRK4, GRK5) + ARRB2/ARRB1 phosphorylates CCR5 group (CCR5, CXCR4, 117025530 [CXCR1], 117025484 [CXCR2]).
- RHOA binds IL2RA/IL2RB/IL2RG.
- SRC phosphorylates CAV1/CAV2/CAV3.
- VPS45 binds RBSN.
- RBSN binds RAB4A and EHD1.
- RAB4A binds RUFY1/RUFY2.
- EHD1 binds RAB11FIP1/RAB11FIP5/RAB11FIP2.
- RAB11FIP1/RAB11FIP5/RAB11FIP2 binds RAB11A/RAB11B.
- CHMP5 binds VPS4B/VPS4A.
- VPS4B/VPS4A binds VTA1.
- CHMP7 binds CHMP4B/CHMP4A/CHMP4C.
- CHMP4B/CHMP4A/CHMP4C binds PDCD6IP.
- CHMP1A/CHMP1B/117026587 [CHMP1] binds the complex of VPS4B/VPS4A + VTA1 and CHMP2A/CHMP2B.
- HGS binds STAM/STAM2.
- MVB12B/MVB12A binds PDCD6IP.

Genes
- PIP5K1A (117014351): phosphatidylinositol 4-phosphate 5-kinase type-1 alpha isoform X1 [K00889; EC 2.7.1.68]
- PIP5K1B (117031979): LOW QUALITY PROTEIN: phosphatidylinositol 4-phosphate 5-kinase type-1 beta [K00889; EC 2.7.1.68]
- PIP5K1C (117037649): phosphatidylinositol 4-phosphate 5-kinase type-1 gamma isoform X1 [K00889; EC 2.7.1.68]
- GRK1 (117021505): rhodopsin kinase GRK1 [K00909; EC 2.7.11.14]
- GRK7 (117036698): LOW QUALITY PROTEIN: rhodopsin kinase GRK7 [K00909; EC 2.7.11.14]
- GRK3 (117017286): beta-adrenergic receptor kinase 2 isoform X1 [K00910; EC 2.7.11.15]
- GRK2 (117030570): beta-adrenergic receptor kinase 1 [K00910; EC 2.7.11.15]
- PLD2 (117013723): phospholipase D2 isoform X1 [K01115; EC 3.1.4.4]
- PLD1 (117034828): phospholipase D1 isoform X1 [K01115; EC 3.1.4.4]
- DNM3 (117014602): dynamin-3 isoform X1 [K01528; EC 3.6.5.5]
- DNM1 (117031950): dynamin-1 isoform X1 [K01528; EC 3.6.5.5]
- 117013636: GTPase HRas-like [K02833]
- HRAS (117029835): LOW QUALITY PROTEIN: GTPase HRas [K02833]
- TRAF6 (117030261): TNF receptor-associated factor 6 [K03175; EC 2.3.2.27]
- HSPA8 (117017248): heat shock cognate 71 kDa protein isoform X1 [K03283]
- 117018010: heat shock 70 kDa protein 1 [K03283]
- 117018018: heat shock 70 kDa protein 1 [K03283]
- HSPA1L (117018025): heat shock 70 kDa protein 1-like [K03283]
- 117018030: heat shock 70 kDa protein 1A-like [K03283]
- 117019993: heat shock cognate 71 kDa protein-like [K03283]
- 117027721: heat shock cognate 71 kDa protein-like [K03283]
- 117032481: heat shock cognate 71 kDa protein-like [K03283]
- 117025530: C-X-C chemokine receptor type 2 isoform X1 [K04175]
- CCR5 (117036950): C-C chemokine receptor type 5 [K04180]
- CXCR4 (117026300): C-X-C chemokine receptor type 4 [K04189]
- PARD3 (117022147): partitioning defective 3 homolog isoform X1 [K04237]
- EGFR (117012187): epidermal growth factor receptor isoform X1 [K04361; EC 2.7.10.1]
- PDGFRA (117022011): platelet-derived growth factor receptor alpha isoform X1 [K04363; EC 2.7.10.1]
- TGFBR2 (117036921): LOW QUALITY PROTEIN: TGF-beta receptor type-2 [K04388; EC 2.7.11.30]
- CDC42 (117026985): cell division control protein 42 homolog isoform X1 [K04393]
- ARRB2 (117012936): beta-arrestin-2 [K04439]
- ARRB1 (117029970): beta-arrestin-1 isoform X1 [K04439]
- SMAD2 (117011743): mothers against decapentaplegic homolog 2 isoform X1 [K04500]
- RHOA (117036663): transforming protein RhoA [K04513]
- CLTA (117032176): clathrin light chain A isoform X1 [K04644]
- CLTB (117016551): clathrin light chain B [K04645]
- CLTC (117012716): clathrin heavy chain 1 isoform X1 [K04646]
- CLTCL1 (117017383): clathrin heavy chain 2 isoform X1 [K04646]
- 117015163: TGF-beta receptor type-1-like [K04674; EC 2.7.11.30]
- TGFBR1 (117032431): TGF-beta receptor type-1 isoform X1 [K04674; EC 2.7.11.30]
- SMURF2 (117013738): E3 ubiquitin-protein ligase SMURF2 isoform X1 [K04678; EC 2.3.2.26]
- SMURF1 (117016737): E3 ubiquitin-protein ligase SMURF1 isoform X1 [K04678; EC 2.3.2.26]
- ZFYVE16 (117025263): zinc finger FYVE domain-containing protein 16 [K04679]
- ZFYVE9 (117027749): zinc finger FYVE domain-containing protein 9 isoform X1 [K04679]
- STAM (117019218): signal transducing adaptor molecule [K04705]
- STAM2 (117026100): signal transducing adaptor molecule [K04705]
- CBL (117029983): E3 ubiquitin-protein ligase CBL isoform X1 [K04707; EC 2.3.2.27]
- 117025484: C-X-C chemokine receptor type 2-like isoform X1 [K05050]
- IL2RA (117019205): interleukin-2 receptor subunit alpha [K05068]
- IL2RB (117029472): interleukin-2 receptor subunit beta isoform X1 [K05069]
- IL2RG (117024055): cytokine receptor common subunit gamma [K05070]
- IGF1R (117018797): insulin-like growth factor 1 receptor [K05087; EC 2.7.10.1]
- FGFR2 (117035827): fibroblast growth factor receptor 2 isoform X1 [K05093; EC 2.7.10.1]
- FGFR3 (117022243): fibroblast growth factor receptor 3 isoform X1 [K05094; EC 2.7.10.1]
- FGFR4 (117017069): fibroblast growth factor receptor 4 [K05095; EC 2.7.10.1]
- ITCH (117016192): E3 ubiquitin-protein ligase Itchy homolog isoform X1 [K05632; EC 2.3.2.26]
- WWP1 (117034130): NEDD4-like E3 ubiquitin-protein ligase WWP1 isoform X1 [K05633; EC 2.3.2.26]
- SRC (117015911): proto-oncogene tyrosine-protein kinase Src isoform X1 [K05704; EC 2.7.10.2]
- GIT1 (117013652): G protein-coupled receptor kinase interactor 1 [K05737]
- ARPC5 (117015211): actin related protein 2/3 complex, subunit 5 [K05754]
- ARPC5L (117031892): actin related protein 2/3 complex, subunit 5 [K05754]
- ARPC3 (117017276): actin related protein 2/3 complex, subunit 3 [K05756]
- ARPC1B (117024555): actin related protein 2/3 complex, subunit 1A/1B [K05757]
- ARPC1A (117025217): actin related protein 2/3 complex, subunit 1A/1B [K05757]
- ARPC2 (117025781): actin related protein 2/3 complex, subunit 2 [K05758]
- PRKCI (117012516): protein kinase C iota type [K06069; EC 2.7.11.13]
- PARD6G (117011950): partitioning defective 6 homolog gamma [K06093]
- PARD6B (117016258): partitioning defective 6 homolog beta isoform X1 [K06093]
- PARD6A (117035123): partitioning defective 6 homolog alpha isoform X1 [K06093]
- CAV1 (117018071): caveolin 1 [K06278]
- TFRC (117033503): transferrin receptor protein 1 isoform X1 [K06503]
- IGF2R (117017087): cation-independent mannose-6-phosphate receptor [K06564]
- MDM2 (117029053): E3 ubiquitin-protein ligase Mdm2 [K06643; EC 2.3.2.27]
- 117033422: E3 ubiquitin-protein ligase Mdm2 [K06643; EC 2.3.2.27]
- 117015736: class I histocompatibility antigen, Gogo-B*0101 alpha chain-like [K06751]
- 117016891: H-2 class I histocompatibility antigen, Q8 alpha chain-like isoform X1 [K06751]
- 117017037: BOLA class I histocompatibility antigen, alpha chain BL3-7-like [K06751]
- 117017804: patr class I histocompatibility antigen, A-126 alpha chain-like [K06751]
- 117018545: popy Class I histocompatibility antigen, A-1 alpha chain-like [K06751]
- 117018863: patr class I histocompatibility antigen, A-126 alpha chain-like isoform X1 [K06751]
- 117019974: popy Class I histocompatibility antigen, A-1 alpha chain-like isoform X1 [K06751]
- 117020241: patr class I histocompatibility antigen, A-126 alpha chain-like [K06751]
- 117020242: class I histocompatibility antigen, Gogo-B*0102 alpha chain-like isoform X1 [K06751]
- 117020243: class I histocompatibility antigen, Gogo-B*0102 alpha chain-like isoform X1 [K06751]
- 117020244: class I histocompatibility antigen, Gogo-B*0103 alpha chain-like isoform X1 [K06751]
- 117020250: class I histocompatibility antigen, Gogo-B*0101 alpha chain-like [K06751]
- 117020264: HLA class I histocompatibility antigen, A alpha chain-like [K06751]
- 117020383: patr class I histocompatibility antigen, A-126 alpha chain-like isoform X1 [K06751]
- RAB35 (117017327): ras-related protein Rab-35 isoform X1 [K07876]
- RAB4A (117018481): Ras-related protein Rab-4A [K07879]
- 117017475: ras-related protein Rab-5A-like [K07887]
- RAB5A (117036886): ras-related protein Rab-5A [K07887]
- RAB5B (117028351): ras-related protein Rab-5B isoform X1 [K07888]
- RAB5C (117013111): ras-related protein Rab-5C [K07889]
- RAB31 (117011724): Ras-related protein Rab-22 [K07891]
- RAB22A (117015767): Ras-related protein Rab-22 [K07891]
- RAB7A (117011646): ras-related protein Rab-7a [K07897; EC 3.6.5.2]
- RAB8A (117037735): ras-related protein Rab-8A [K07901]
- RAB10 (117032765): ras-related protein Rab-10 [K07903]
- RAB11A (117022997): ras-related protein Rab-11A [K07904]
- RAB11B (117038174): ras-related protein Rab-11B [K07905]
- 117031209: ADP-ribosylation factor 1-like [K07937]
- ARF3 (117028273): ADP-ribosylation factor 3 [K07938]
- ARF4 (117037192): ADP-ribosylation factor 4 [K07939]
- ARF5 (117017945): ADP-ribosylation factor 5 [K07940]
- ARF6 (117023630): ADP-ribosylation factor 6 [K07941]
- GRK6 (117016850): G protein-coupled receptor kinase 6 isoform X1 [K08291; EC 2.7.11.16]
- GRK4 (117022130): G protein-coupled receptor kinase 4 isoform X1 [K08291; EC 2.7.11.16]
- GRK5 (117035983): G protein-coupled receptor kinase 5 [K08291; EC 2.7.11.16]
- DNAJC6 (117027407): DnaJ homolog subfamily C member 6 [K09526]
- PML (117023255): protein PML isoform X1 [K10054; EC 2.3.2.-]
- CAPZA1 (117014522): F-actin-capping protein subunit alpha-1 [K10364]
- CAPZA2 (117018187): F-actin-capping protein subunit alpha-2 [K10364]
- CAPZA3 (117029182): F-actin-capping protein subunit alpha-3 [K10364]
- CAPZB (117026979): F-actin-capping protein subunit beta isoform X1 [K10365]
- KIF5B (117022181): kinesin-1 heavy chain isoform X1 [K10396; EC 5.6.1.3]
- KIF5C (117025673): LOW QUALITY PROTEIN: kinesin heavy chain [K10396; EC 5.6.1.3]
- KIF5A (117028143): kinesin heavy chain [K10396; EC 5.6.1.3]
- NEDD4 (117023940): E3 ubiquitin-protein ligase NEDD4 isoform X1 [K10591; EC 2.3.2.26]
- SH3GL3 (117018761): endophilin-A [K11247]
- SH3GL2 (117032282): endophilin-A [K11247]
- SH3GL1 (117037495): endophilin-A [K11247]
- SH3GLB1 (117026792): endophilin-B1 isoform X1 [K11248]
- AP2A2 (117030386): AP-2 complex subunit alpha-2 isoform X1 [K11824]
- AP2A1 (117034817): AP-2 complex subunit alpha-1 isoform X1 [K11824]
- AP2B1 (117012896): AP-2 complex subunit beta-1 [K11825]
- AP2M1 (117012137): AP-2 complex subunit mu-1 [K11826]
- AP2S1 (117035583): AP-2 complex subunit sigma-1 [K11827]
- USP8 (117023632): ubiquitin carboxyl-terminal hydrolase 8 [K11839; EC 3.4.19.12]
- STAMBP (117032752): STAM-binding protein [K11866; EC 3.4.19.12]
- RNF41 (117028495): E3 ubiquitin-protein ligase NRDP1 isoform X1 [K11981; EC 2.3.2.27]
- HGS (117013764): hepatocyte growth factor-regulated tyrosine kinase substrate [K12182]
- 117017817: LOW QUALITY PROTEIN: tumor susceptibility gene 101 protein-like [K12183]
- TSG101 (117030025): tumor susceptibility gene 101 protein [K12183]
- VPS28 (117033883): vacuolar protein sorting-associated protein 28 homolog [K12184]
- VPS37B (117017568): vacuolar protein sorting-associated protein 37B isoform X1 [K12185]
- VPS37A (117021372): LOW QUALITY PROTEIN: vacuolar protein sorting-associated protein 37A [K12185]
- VPS37D (117024918): vacuolar protein sorting-associated protein 37D [K12185]
- VPS37C (117030833): vacuolar protein sorting-associated protein 37C [K12185]
- MVB12B (117031860): ESCRT-I complex subunit MVB12 [K12186]
- MVB12A (117038115): ESCRT-I complex subunit MVB12 [K12186]
- SNF8 (117012713): vacuolar-sorting protein SNF8 [K12188]
- VPS25 (117014071): vacuolar protein-sorting-associated protein 25 [K12189]
- 117016245: vacuolar protein-sorting-associated protein 25-like [K12189]
- 117022494: vacuolar protein-sorting-associated protein 25-like [K12189]
- VPS36 (117021635): vacuolar protein-sorting-associated protein 36 [K12190]
- CHMP2A (117034618): charged multivesicular body protein 2a [K12191]
- CHMP2B (117013806): charged multivesicular body protein 2b [K12192]
- CHMP4B (117016126): charged multivesicular body protein 4b [K12194]
- CHMP4A (117022954): charged multivesicular body protein 4a [K12194]
- CHMP6 (117013800): charged multivesicular body protein 6 [K12195]
- VPS4B (117011757): vacuolar protein sorting-associated protein 4B [K12196]
- VPS4A (117035556): vacuolar protein sorting-associated protein 4A isoform X1 [K12196]
- 117026587: charged multivesicular body protein 1b-2 [K12197]
- CHMP1A (117035213): charged multivesicular body protein 1a [K12197]
- CHMP1B (117038745): charged multivesicular body protein 1b [K12197]
- CHMP5 (117031756): charged multivesicular body protein 5 [K12198]
- VTA1 (117020760): vacuolar protein sorting-associated protein VTA1 [K12199]
- PDCD6IP (117036836): programmed cell death 6-interacting protein isoform X1 [K12200]
- EHD2 (117035155): EH domain-containing protein 2 [K12469]
- SH3KBP1 (117026143): SH3 domain-containing kinase-binding protein 1 [K12470]
- EPN3 (117013814): epsin [K12471]
- EPN2 (117013946): epsin [K12471]
- EPN1 (117034699): epsin [K12471]
- EPS15 (117027157): epidermal growth factor receptor substrate 15 [K12472]
- EPS15L1 (117037444): epidermal growth factor receptor substrate 15 [K12472]
- LDLR (117037787): low-density lipoprotein receptor isoform X1 [K12473]
- LDLRAP1 (117027534): LOW QUALITY PROTEIN: low density lipoprotein receptor adapter protein 1 [K12474]
- DAB2 (117024877): disabled homolog 2 [K12475]
- EHD4 (117023502): EH domain-containing protein 4 [K12477]
- EEA1 (117029159): early endosome antigen 1 [K12478]
- VPS45 (117014804): vacuolar protein sorting-associated protein 45 [K12479]
- 117011917: Rab GTPase-binding effector protein 1 [K12480]
- RABEP1 (117012924): Rab GTPase-binding effector protein 1 [K12480]
- RBSN (117036987): rabenosyn-5 [K12481]
- RUFY1 (117016879): RUN and FYVE domain-containing protein 1/2 [K12482]
- RUFY2 (117036171): RUN and FYVE domain-containing protein 1/2 [K12482]
- EHD1 (117030272): EH domain-containing protein 1 [K12483]
- RAB11FIP1 (117021376): Rab11 family-interacting protein 1/2/5 [K12484]
- RAB11FIP5 (117032958): Rab11 family-interacting protein 1/2/5 [K12484]
- RAB11FIP2 (117036186): Rab11 family-interacting protein 1/2/5 [K12484]
- RAB11FIP4 (117013116): Rab11 family-interacting protein 3/4 [K12485]
- RAB11FIP3 (117019875): Rab11 family-interacting protein 3/4 [K12485]
- SMAP1 (117018480): stromal membrane-associated protein [K12486]
- SMAP2 (117026988): stromal membrane-associated protein [K12486]
- GIT2 (117017879): G protein-coupled receptor kinase interactor 2 [K12487]
- ASAP3 (117026679): Arf-GAP with SH3 domain, ANK repeat and PH domain-containing protein [K12488]
- ASAP2 (117033081): Arf-GAP with SH3 domain, ANK repeat and PH domain-containing protein [K12488]
- ASAP1 (117033826): Arf-GAP with SH3 domain, ANK repeat and PH domain-containing protein [K12488]
- ACAP1 (117012739): LOW QUALITY PROTEIN: arf-GAP with coiled-coil, ANK repeat and PH domain-containing protein 1 [K12489]
- ACAP3 (117026747): arf-GAP with coiled-coil, ANK repeat and PH domain-containing protein 3 isoform X1 [K12489]
- ACAP2 (117034565): arf-GAP with coiled-coil, ANK repeat and PH domain-containing protein 2 isoform X1 [K12489]
- ARAP3 (117016949): arf-GAP with Rho-GAP domain, ANK repeat and PH domain-containing protein 3 isoform X1 [K12490]
- AGAP3 (117018037): Arf-GAP with GTPase, ANK repeat and PH domain-containing protein 1/3/4/5/6/9/11 [K12491]
- AGAP1 (117025670): Arf-GAP with GTPase, ANK repeat and PH domain-containing protein 1/3/4/5/6/9/11 [K12491]
- ARFGAP1 (117016096): ADP-ribosylation factor GTPase-activating protein 1 [K12492]
- ARFGAP3 (117028662): ADP-ribosylation factor GTPase-activating protein 2/3 [K12493]
- ARFGAP2 (117029989): ADP-ribosylation factor GTPase-activating protein 2/3 [K12493]
- PSD2 (117016977): PH and SEC7 domain-containing protein [K12494]
- PSD4 (117019292): PH and SEC7 domain-containing protein [K12494]
- PSD3 (117021693): PH and SEC7 domain-containing protein [K12494]
- PSD (117035903): PH and SEC7 domain-containing protein [K12494]
- IQSEC1 (117013731): IQ motif and SEC7 domain-containing protein [K12495]
- IQSEC2 (117022195): IQ motif and SEC7 domain-containing protein [K12495]
- IQSEC3 (117028581): IQ motif and SEC7 domain-containing protein [K12495]
- AMPH (117012456): amphiphysin [K12562]
- BIN1 (117020074): amphiphysin [K12562]
- CAV2 (117018072): caveolin 2 [K12958]
- CAV3 (117036996): caveolin 3 [K12959]
- NEDD4L (117038757): E3 ubiquitin-protein ligase NEDD4-like isoform X1 [K13305; EC 2.3.2.26]
- 117030236: folate receptor beta-like [K13649]
- 117030240: folate receptor alpha-like isoform X1 [K13649]
- PIP5KL1 (117031612): phosphatidylinositol 4-phosphate 5-kinase-like protein 1 isoform X1 [K13712; EC 2.7.1.68]
- CHMP7 (117038051): charged multivesicular body protein 7 [K15053]
- ACTR2 (117033009): actin-related protein 2 isoform X1 [K17260]
- AGAP2 (117028407): Arf-GAP with GTPase, ANK repeat and PH domain-containing protein 2 [K17848]
- SNX1 (117023468): sorting nexin-1/2 [K17917]
- SNX2 (117024881): sorting nexin-1/2 [K17917]
- SNX3 (117020818): sorting nexin-3/12 [K17918]
- SNX12 (117027644): sorting nexin-3/12 [K17918]
- SNX4 (117011715): sorting nexin-4 [K17919]
- SNX5 (117015849): sorting nexin-5/6/32 [K17920]
- SNX6 (117023835): sorting nexin-5/6/32 [K17920]
- SNX32 (117030874): sorting nexin-5/6/32 [K17920]
- ARAP1 (117030178): Arf-GAP with Rho-GAP domain, ANK repeat and PH domain-containing protein 1 [K18439]
- ARAP2 (117022364): Arf-GAP with Rho-GAP domain, ANK repeat and PH domain-containing protein 2 [K18440]
- CYTH1 (117013320): cytohesin-1 isoform X1 [K18441]
- CYTH3 (117016437): cytohesin-3 isoform X1 [K18441]
- CYTH4 (117028380): cytohesin-4 isoform X1 [K18441]
- CYTH2 (117034642): cytohesin-2 [K18441]
- ARFGEF2 (117015841): brefeldin A-inhibited guanine nucleotide-exchange protein [K18442]
- ARFGEF1 (117034054): brefeldin A-inhibited guanine nucleotide-exchange protein [K18442]
- GBF1 (117035936): Golgi-specific brefeldin A-resistance guanine nucleotide exchange factor 1 [K18443]
- WASHC1 (117028433): WASH complex subunit 1 [K18461]
- 117035944: WASH complex subunit 2 [K18462]
- WASHC3 (117028086): WASH complex subunit 3 [K18463]
- WASHC5 (117033652): WASH complex subunit 5 [K18464]
- WASHC4 (117029036): WASH complex subunit 4 [K18465]
- VPS26B (117017219): vacuolar protein sorting-associated protein 26A/B [K18466]
- 117023010: vacuolar protein sorting-associated protein 26A/B [K18466]
- VPS26A (117036220): vacuolar protein sorting-associated protein 26A/B [K18466]
- 117011772: vacuolar protein sorting-associated protein 29 [K18467]
- VPS29 (117017430): vacuolar protein sorting-associated protein 29 [K18467]
- VPS35 (117034875): vacuolar protein sorting-associated protein 35 [K18468]
- ACTR3B (117018141): actin-related protein 3B isoform X1 [K18584]
- ACTR3 (117025948): actin-related protein 3 [K18584]
- PRKCZ (117026739): protein kinase C zeta type isoform X1 [K18952; EC 2.7.11.13]
- SPART (117021472): spartin [K19366]
- SPG21 (117023903): maspardin [K19367]
- ZFYVE27 (117035977): protrudin [K19368]
- WIPF3 (117012408): WAS/WASL-interacting protein [K19475]
- WIPF2 (117013302): WAS/WASL-interacting protein [K19475]
- WIPF1 (117025857): WAS/WASL-interacting protein [K19475]
- IST1 (117035245): vacuolar protein sorting-associated protein IST1 [K19476]
- SH3GLB2 (117031619): endophilin-B2 [K21269]
- CBLB (117036582): LOW QUALITY PROTEIN: E3 ubiquitin-protein ligase CBL-B [K22517; EC 2.3.2.27]
- CBLC (117034324): E3 ubiquitin-protein ligase CBL-C [K22518; EC 2.3.2.27]
- DNM2 (117037692): dynamin-2 isoform X1 [K23484; EC 3.6.5.5]
- SMAD3 (117023095): mothers against decapentaplegic homolog 3 isoform X1 [K23605]
- WASL (117018139): neural Wiskott-Aldrich syndrome protein [K23612]
- CHMP4C (117034097): charged multivesicular body protein 4c [K24782]
